One subsystem of 2561898.4 (emmamglass/ProbioticsAndWomensHealth), a genome-scale metabolic model of Candidatus Campylobacter infans: 58 reactions and 51 genes.
The model file names no subsystems; reactions are grouped by the subsystem or pathway that their identifiers have in BiGG, VMH, KEGG or MetaCyc, so a group may be only a fragment of its pathway.
Gene identifiers with a prefix, such as chyo:CHH_0070, appear to be sequence matches in KEGG and can belong to other species.

1. 2'-Deoxyguanosine 5'-diphosphate:oxidized-thioredoxin, EC 1.17.4.1
   GDP + trdrd <-> dGDP + H2O + trdox  (cytosol)
   Genes: chyo:CHH_0070 or cff:CFF8240_1820

2. Dgdp Phosphotransferase, EC 2.7.4.6
   ATP + dGDP <-> ADP + dGTP  (cytosol)
   Genes: chyo:CHH_0238

3. 2'-Deoxyguanosine 5'-triphosphate diphosphohydrolase, EC 3.6.1.-, 3.6.1.19
   dGTP + H2O -> dGMP + PPi + 2 H+  (cytosol)
   Genes: cgeo:CGEO_1773

4. Dgmp Phosphotransferase, EC 2.7.4.12, 2.7.4.8
   ATP + H+ + dGMP <-> ADP + dGDP  (cytosol)
   Genes: clx:CLAN_0247

5. 2'-Deoxyguanosine 5'-monophosphate phosphohydrolase, EC 3.1.3.5
   H2O + dGMP -> Deoxyguanosine + Phosphate  (cytosol)
   Genes: metl:U737_03135 or bih:BIP78_1623 or cgeo:CGEO_0281

6. 2'-Deoxyadenosine 5'-diphosphate:oxidized-thioredoxin, EC 1.17.4.1
   ADP + trdrd <-> dADP + H2O + trdox  (cytosol)
   Genes: chyo:CHH_0070 or cff:CFF8240_1820

7. Dadp Phosphotransferase, EC 2.7.4.6
   ATP + dADP <-> dATP + ADP  (cytosol)
   Genes: chyo:CHH_0238

8. Atp:Damp Phosphotransferase, EC 2.7.4.11, 2.7.4.3
   dAMP + ATP + H+ <-> ADP + dADP  (cytosol)
   Genes: clx:CLAN_1058

9. Gtp Diphosphokinase, EC 2.7.6.5
   ATP + GTP <-> Guanosine 5'-triphosphate,3'-diphosphate + AMP + 2 H+  (cytosol)
   Genes: chyo:CHH_0559 or cjer:H730_03070

10. Guanosine-5'-Triphosphate,3'-Diphosphate Pyrophosphatase, EC 3.6.1.11, 3.6.1.40
   H2O + Guanosine 5'-triphosphate,3'-diphosphate -> Phosphate + H+ + Guanosine 3',5'-bis(diphosphate)  (cytosol)
   Genes: thet:F1847_00030 or chyo:CHH_0227

11. Guanosine-3',5'-bis(diphosphate) 3'-pyrophosphohydrolase, EC 3.1.7.2
   Guanosine 3',5'-bis(diphosphate) + H2O -> PPi + GDP  (cytosol)
   Genes: chyo:CHH_0559

12. Adenylate Cyclase, Nucleus, EC 4.6.1.1
   ATP -> cAMP + PPi + H+  (cytosol)
   Genes: arp:NIES39_A07050 or len:LEP3755_10520 or lfs:HFV01_24045

13. Adenosine 3',5'-Phosphate 5'-Nucleotidohydrolase, Nucleus, EC 3.1.4.17, 3.1.4.53
   H2O + cAMP -> AMP + H+  (cytosol)
   Genes: ncv:NCAV_1099

14. Guanylate Cyclase, Nucleus, EC 4.6.1.1, 4.6.1.2
   GTP -> cGMP + PPi + H+  (cytosol)
   Genes: arp:NIES39_A07050 or len:LEP3755_10520 or lfs:HFV01_24045

15. 3.6.4.9-RXN, EC 3.6.1.15, 3.6.1.3, 3.6.1.5
   H2O + ATP -> ADP + Phosphate + H+  (cytosol)
   Genes: camp:CFT03427_1383 or cft:CFF04554_0419

16. GTP diphosphohydrolase (diphosphate-forming), EC 3.6.1.19, 3.6.1.8
   H2O + GTP -> GMP + PPi + 2 H+  (cytosol)
   Genes: cgeo:CGEO_1773

17. Guanylate Kinase, EC 2.7.4.8
   ATP + H+ + GMP <-> ADP + GDP  (cytosol)
   Genes: clx:CLAN_0247

18. 5'-AMP nucleotidase, EC 3.1.3.5
   H2O + GMP <-> Guanosine + Phosphate  (cytosol)
   Genes: bih:BIP78_1623 or cgeo:CGEO_0281

19. Sulfate Adenylyltransferase, EC 2.7.7.4
   APS + PPi -> Sulfate + ATP  (cytosol)
   Genes: brk:CWS35_01960 or slj:EGC82_05035 or pmob:HG718_01310 or rpe:RPE_1761 or fpla:A4U99_03100 or camz:CVIC12175_1626 or ccoi:YSU_00810 or bic:LMTR13_03575 or ctyk:CTK_C12920

20. Adenylylsulfate Kinase, EC 2.7.1.25
   ATP + APS <-> 3-phosphoadenylylsulfate + ADP + H+  (cytosol)
   Genes: brk:CWS35_01960 or asc:ASAC_0055 or pmob:HG718_01310 or rpe:RPE_1761 or fpla:A4U99_03100 or ppsc:EHS13_17610 or bic:LMTR13_03575 or ctyk:CTK_C12920

21. ADENPRIBOSYLTRAN-RXN, EC 2.4.2.7, 2.4.2.8
   PRPP + Adenine -> PPi + AMP + H+  (cytosol)
   Genes: cff:CFF8240_1169

22. Diphosphate 5-Phospho-Alpha-D-Ribosyltransferase, EC 2.4.2.22, 2.4.2.7, 2.4.2.8
   Guanine + PRPP -> PPi + H+ + GMP  (cytosol)
   Genes: cff:CFF8240_1169 or cha:CHAB381_0833

23. 1-(5'-Phosphoribosyl)-5-Amino-4-Imidazolecarboxamide:Pyrophosphate Phosphoribosyltransferase, EC 2.4.2.7
   5-Amino-4-imidazolecarboxyamide + PRPP -> AICAR + PPi + H+  (cytosol)
   Genes: cff:CFF8240_1169

24. 10-Formyltetrahydrofolate:5'-phosphoribosyl-5-amino-4-, EC 2.1.2.3
   10-Formyltetrahydrofolate + AICAR <-> Tetrahydrofolate + FAICAR  (cytosol)
   Genes: cgeo:CGEO_1237

25. Phosphoribosylglycinamide Formyltransferase, EC 2.1.2.2
   10-Formyltetrahydrofolate + GAR <-> H+ + Tetrahydrofolate + N-Formyl-GAR  (cytosol)
   Genes: pmm:PMM1004 or camy:CSUIS_0129

26. Phosphoribosylformylglycinamidine Synthase, EC 6.3.5.3
   H2O + ATP + L-Glutamine + N-Formyl-GAR -> ADP + Phosphate + L-Glutamate + H+ + 5'-Phosphoribosylformylglycinamidine  (cytosol)
   Genes: cbm:CBF_2635 or hco:LOKO_01542 or taci:TDSAC_1210

27. Phosphoribosylformylglycinamidine Cyclo-Ligase, EC 6.3.3.1
   5'-Phosphoribosylformylglycinamidine + ATP <-> AIR + ADP + Phosphate + H+  (cytosol)
   Genes: clx:CLAN_0031

28. IMP 1,2-hydrolase (decyclizing), EC 2.1.2.3, 3.5.4.10
   FAICAR -> H2O + IMP  (cytosol)
   Genes: cgeo:CGEO_1237

29. IMP dehydrogenase, EC 1.1.1.205
   H2O + NAD + IMP <-> NADH + H+ + XMP  (cytosol)
   Genes: chyo:CHH_0545

30. Gmp Synthetase, EC 6.3.4.1, 6.3.5.2
   ATP + NH3 + XMP -> PPi + AMP + 3 H+ + GMP  (cytosol)
   Genes: camp:CFT03427_1241

31. GMP synthase, EC 6.3.5.2
   H2O + ATP + L-Glutamine + XMP -> PPi + AMP + L-Glutamate + 3 H+ + GMP  (cytosol)
   Genes: camp:CFT03427_1241

32. Xanthosine 5'-Phosphate Phosphohydrolase, EC 3.1.3.5
   H2O + XMP -> Xanthosine + Phosphate  (cytosol)
   Genes: bih:BIP78_1623 or cgeo:CGEO_0281

33. 5'-AMP nucleotidase, EC 3.1.3.5, 3.1.3.99
   H2O + IMP <-> Inosine + Phosphate  (cytosol)
   Genes: bih:BIP78_1623 or cgeo:CGEO_0281

34. ADENYLOSUCCINATE-SYNTHASE-RXN, EC 6.3.4.4
   GTP + L-Aspartate + IMP -> Phosphate + GDP + 2 H+ + Adenylosuccinate  (cytosol)
   Genes: caj:CIG1485E_0429

35. 6-N-(1,2-dicarboxyethyl)AMP AMP-lyase, EC 4.3.2.2
   Adenylosuccinate <-> AMP + Fumarate  (cytosol)
   Genes: caj:CIG1485E_1713

36. 6-N-(1,2-Dicarboxyethyl)Amp Amp-Lyase, EC 4.3.2.2
   SAICAR <-> Fumarate + AICAR  (cytosol)
   Genes: caj:CIG1485E_1713

37. Adp-Ribose Pyrophosphatase, EC 3.6.1.-, 3.6.1.13, 3.6.1.21
   ADPribose + H2O -> AMP + 2 H+ + ribose-5-phosphate  (cytosol)
   Genes: aqd:D1816_05030

38. ATP:IDP phosphotransferase, EC 2.7.4.6
   IDP + ATP <-> ADP + ITP  (cytosol)
   Genes: chyo:CHH_0238

39. Inosine 5'-triphosphate pyrophosphohydrolase, EC 3.6.1.-, 3.6.1.19, 3.6.1.8
   ITP + H2O -> IMP + PPi + 2 H+  (cytosol)
   Genes: cgeo:CGEO_1773

40. ATP:ADP phosphatransferase
   ->
   Genes: chyo:CHH_0238 Closed in the default model.

41. Gdp Phosphotransferase, EC 2.7.4.6
   ATP + GDP <-> ADP + GTP  (cytosol)
   Genes: chyo:CHH_0238

42. Atp:Didp Phosphotransferase, EC 2.7.4.6
   dIDP + ATP <-> dITP + ADP  (cytosol)
   Genes: chyo:CHH_0238

43. 2'-Deoxyinosine-5'-triphosphate pyrophosphohydrolase, EC 3.6.1.-, 3.6.1.19
   dITP + H2O -> dIMP + PPi + 2 H+  (cytosol)
   Genes: cgeo:CGEO_1773

44. APS:ATP adenylyltransferase, EC 2.7.7.53
   ATP + APS -> AppppA + Sulfate + H+  (cytosol)
   Genes: caj:CIG1485E_0817 or cef:CE0265

45. P1,P4-Bis(5'-Adenosyl)-Tetraphosphate Adenylohydrolase, EC 3.6.1.17, 3.6.1.61
   H2O + AppppA <-> ATP + AMP + H+  (cytosol)
   Genes: nfn:NFRAN_0755

46. ADP:ATP adenylyltransferase, EC 2.7.7.53
   ATP + ADP -> Phosphate + H+ + AppppA  (cytosol)
   Genes: caj:CIG1485E_0817 or cef:CE0265

47. Phosphoribosylaminoimidazole-Succinocarboxamide Synthetase, EC 6.3.2.6
   5'-Phosphoribosyl-4-carboxy-5-aminoimidazole + ATP + L-Aspartate -> SAICAR + ADP + Phosphate + 2 H+  (cytosol)
   Genes: camz:CVIC12175_0854

48. 5-carboxyamino-1-(5-phospho-D-ribosyl)imidazole carboxymutase, EC 5.4.99.18
   5'-Phosphoribosyl-4-carboxy-5-aminoimidazole -> 5-phosphoribosyl-5-carboxyaminoimidazole + H+  (cytosol)
   Genes: camp:CFT03427_1028

49. P1,P4-Bis(5'-nucleosyl)-tetraphosphate nucleotidohydrolase, EC 3.6.1.17
   XppppX + H2O -> H+ + XMP + XTP  (cytosol)
   Genes: nfn:NFRAN_0755

50. XTP pyrophosphohydrolase, EC 3.6.1.-, 3.6.1.19, 3.6.1.66
   XTP + H2O -> XMP + PPi + 2 H+  (cytosol)
   Genes: cgeo:CGEO_1773

51. Bis(5'-Nucleosyl)-Tetraphosphatase (Asymmetrical), EC 3.6.1.17
   GppppG + H2O -> GTP + H+ + GMP  (cytosol)
   Genes: nfn:NFRAN_0755

52. Adenylokinase, EC 2.7.4.3
   ATP + AMP + H+ <-> 2 ADP  (cytosol)
   Genes: clx:CLAN_1058

53. 5'-Nucleotidase, EC 3.1.3.5
   H2O + AMP -> Adenosine + Phosphate  (cytosol)
   Genes: bih:BIP78_1623 or cgeo:CGEO_0281

54. Xmp:Pyrophosphate Phosphoribosyltransferase, EC 2.4.2.22, 2.4.2.8
   XAN + PRPP -> PPi + H+ + XMP  (cytosol)
   Genes: cha:CHAB381_0833

55. Glutamine Ribosylpyrophosphate 5-Phosphate Amidotransferase, EC 2.4.2.14
   H2O + L-Glutamine + PRPP -> PPi + L-Glutamate + H+ + 5-Phosphoribosylamine  (cytosol)
   Genes: chyo:CHH_0292

56. Phosphoribosylglycinamide Synthetase, EC 6.3.4.13
   5-Phosphoribosylamine + ATP + Glycine -> GAR + ADP + Phosphate + H+  (cytosol)
   Genes: cco:CCC13826_0492

57. 2'-Deoxyadenosine 5'-monophosphate phosphohydrolase, EC 3.1.3.5
   H2O + dAMP -> Deoxyadenosine + Phosphate  (cytosol)
   Genes: metl:U737_03135 or bih:BIP78_1623 or cgeo:CGEO_0281

58. ATP:deoxyadenosine 5'-phosphotransferase, EC 2.7.1.76
   ATP + Deoxyadenosine <-> ADP + H+ + dAMP  (cytosol)

Subsystem: Purine metabolism